EMBL GEMs Azospirillum thiophilum BV S: Pentose phosphate pathway
Organism: Azospirillum thiophilum BV S
11 reactions and 12 genes.
The model file names no subsystems; reactions are grouped by the subsystem or pathway that their identifiers have in BiGG, VMH, KEGG or MetaCyc, so a group may be only a fragment of its pathway.

1. 6-phosphogluconate dehydratase (EDD), EC 4.2.1.12
   6-Phospho-D-gluconate → 2-Dehydro-3-deoxy-D-gluconate 6-phosphate + H2O  (cytosol)
   Genes: WP_045586026.1

2. 2-dehydro-3-deoxy-phosphogluconate aldolase (EDA), EC 4.1.2.55
   2-Dehydro-3-deoxy-D-gluconate 6-phosphate → Glyceraldehyde 3-phosphate + Pyruvate  (cytosol)
   Genes: WP_045584951.1

3. Transaldolase (TALA), EC 2.2.1.2
   Glyceraldehyde 3-phosphate + Sedoheptulose 7-phosphate ⇌ D-Erythrose 4-phosphate + D-Fructose 6-phosphate  (cytosol)
   Genes: WP_045581034.1

4. Sedoheptulose 1,7-bisphosphate D-glyceraldehyde-3-phosphate-lyase (FBA3), EC 4.1.2.13
   Sedoheptulose 1,7-bisphosphate ⇌ Dihydroxyacetone phosphate + D-Erythrose 4-phosphate  (cytosol)

5. Transketolase (TKT2), EC 2.2.1.1
   D-Erythrose 4-phosphate + D-Xylulose 5-phosphate ⇌ D-Fructose 6-phosphate + Glyceraldehyde 3-phosphate  (cytosol)
   Genes: WP_045580597.1 or WP_082109046.1 or (WP_045585677.1 and WP_082109378.1) or (WP_045585724.1 and WP_082109378.1)

6. Transketolase (TKT1), EC 2.2.1.1
   Alpha-D-Ribose 5-phosphate + D-Xylulose 5-phosphate ⇌ Glyceraldehyde 3-phosphate + Sedoheptulose 7-phosphate  (cytosol)
   Genes: WP_045580597.1 or WP_082109046.1 or (WP_045585677.1 and WP_082109378.1) or (WP_045585724.1 and WP_082109378.1)

7. Phosphofructokinase (s7p) (PFK_3), EC 2.7.1.11
   ATP + Sedoheptulose 7-phosphate → ADP + H+ + Sedoheptulose 1,7-bisphosphate  (cytosol)
   Genes: WP_045580285.1

8. Beta-D-Glucose-6-phosphate NADP+ 1-oxoreductase (G6PBDH), EC 1.1.1.49
   NADP+ + Beta D glucose 6 phosphate → 6-phospho-D-glucono-1,5-lactone + H+ + NADPH  (cytosol)
   Genes: WP_045586025.1

9. Glucose 6-phosphate dehydrogenase (G6PDH2r), EC 1.1.1.49
   D-Glucose 6-phosphate + NADP+ ⇌ 6-phospho-D-glucono-1,5-lactone + H+ + NADPH  (cytosol)
   Genes: WP_045586025.1

10. Ribose-5-phosphate isomerase (RPI), EC 5.3.1.6
   Alpha-D-Ribose 5-phosphate ⇌ D-Ribulose 5-phosphate  (cytosol)
   Genes: WP_045580562.1

11. Ribulose 5-phosphate 3-epimerase (RPE), EC 5.1.3.1
   D-Ribulose 5-phosphate ⇌ D-Xylulose 5-phosphate  (cytosol)
   Genes: WP_045580080.1

Genes: WP_045584951.1, WP_045586026.1, WP_045586025.1, WP_045580285.1, WP_045580080.1, WP_045580562.1, WP_045581034.1, WP_045580597.1, WP_082109046.1, WP_045585677.1, WP_082109378.1, WP_045585724.1